MapMan bin: Carbohydrate metabolism > nucleotide sugar biosynthesis
Species: Ananas comosus
Database: MapMan bin assignment (PLAZA 5.0)
Identifier: 3.13
Parent bin: Carbohydrate metabolism
Child terms with annotated genes: Carbohydrate metabolism > nucleotide sugar biosynthesis > GDP-D-mannose biosynthesis (5); Carbohydrate metabolism > nucleotide sugar biosynthesis > GDP-L-fucose biosynthesis (3); Carbohydrate metabolism > nucleotide sugar biosynthesis > UDP-D-glucuronic acid biosynthesis (7); Carbohydrate metabolism > nucleotide sugar biosynthesis > UDP-D-galacturonic acid biosynthesis (6); Carbohydrate metabolism > nucleotide sugar biosynthesis > UDP-D-xylose biosynthesis (8); Carbohydrate metabolism > nucleotide sugar biosynthesis > nucleotide rhamnose biosynthesis (4); Carbohydrate metabolism > nucleotide sugar biosynthesis > UDP-L-arabinose biosynthesis (10); Carbohydrate metabolism > nucleotide sugar biosynthesis > UDP-D-glucose 4-epimerase (3); Carbohydrate metabolism > nucleotide sugar biosynthesis > UDP-N-acetylglucosamine biosynthesis (9)

Carbohydrate metabolism > nucleotide sugar biosynthesis > GDP-D-mannose biosynthesis (5):
Aco003835, Aco013205, Aco017669, LOC109724245, LOC109727987

Carbohydrate metabolism > nucleotide sugar biosynthesis > GDP-L-fucose biosynthesis (3):
- Aco025405
- Aco008227
- Aco015593

Carbohydrate metabolism > nucleotide sugar biosynthesis > UDP-D-glucuronic acid biosynthesis (7):
LOC109713469, LOC109712971, Aco014234, LOC109716937, LOC109718615, LOC109724433, LOC109721576

Carbohydrate metabolism > nucleotide sugar biosynthesis > UDP-D-galacturonic acid biosynthesis (6):
- Aco012095
- Aco013863
- LOC109710384 (UDP-glucuronate 4-epimerase 6-like)
- LOC109712047 (UDP-glucuronate 4-epimerase 1-like)
- LOC109715283 (UDP-glucuronate 4-epimerase 3-like)
- LOC109720483 (galacturonokinase)

Carbohydrate metabolism > nucleotide sugar biosynthesis > UDP-D-xylose biosynthesis (8):
Aco001853 Aco002467 Aco007006 Aco019068 Aco025505 LOC109718912 LOC109724163 LOC109724295

Carbohydrate metabolism > nucleotide sugar biosynthesis > nucleotide rhamnose biosynthesis (4):
- LOC109710493 (trifunctional UDP-glucose 4,6-dehydratase/UDP-4-keto-6-deoxy-D-glucose 3,5-epimerase/UDP-4-keto-L-rhamnose-reductase RHM1-like)
- LOC109716566 (trifunctional UDP-glucose 4,6-dehydratase/UDP-4-keto-6-deoxy-D-glucose 3,5-epimerase/UDP-4-keto-L-rhamnose-reductase RHM1-like)
- LOC109717945 (trifunctional UDP-glucose 4,6-dehydratase/UDP-4-keto-6-deoxy-D-glucose 3,5-epimerase/UDP-4-keto-L-rhamnose-reductase RHM1)
- LOC109722392 (trifunctional UDP-glucose 4,6-dehydratase/UDP-4-keto-6-deoxy-D-glucose 3,5-epimerase/UDP-4-keto-L-rhamnose-reductase RHM1-like)

Carbohydrate metabolism > nucleotide sugar biosynthesis > UDP-L-arabinose biosynthesis (10):
Aco003915, Aco004843, Aco007485, Aco008679, Aco012233, Aco017339, Aco030731, LOC109708260, LOC109714985, LOC109725129

Carbohydrate metabolism > nucleotide sugar biosynthesis > UDP-D-glucose 4-epimerase (3):
LOC109717298, Aco023409, Aco015581

Carbohydrate metabolism > nucleotide sugar biosynthesis > UDP-N-acetylglucosamine biosynthesis (9):
Aco005074, LOC109711150, Aco023952, Aco007206, LOC109725064, LOC109714699, Aco000772, Aco015983, LOC109718265
